Organism: Homo sapiens
Evidence: text mining, prediction, high-throughput screens or automatic expansion of pathway diagrams; not curated as such by hand

Text-mined or predicted regulation:
CEBPA (CCAAT/enhancer-binding protein alpha) regulates transcription of [this gene product] [PAZAR, DoRothEA confidence D; PMID 20219941]
CTCF (Transcriptional repressor CTCF) regulates transcription of [this gene product] [PAZAR, DoRothEA confidence D; PMID 21795385]
ETS1 (Protein C-ets-1) regulates transcription of [this gene product] [PAZAR, DoRothEA confidence D; PMID 20019798]
MITF (Microphthalmia-associated transcription factor) regulates transcription of [this gene product] [PAZAR, DoRothEA confidence D; PMID 21258399]
Transcription factors without a cited paper, each regulates transcription of [this gene product]: EGR1, HNF4A, SOX2, STAT1, ZNF263 [PAZAR, DoRothEA confidence D]; PRDM14, REST, ZKSCAN1 [ReMap, DoRothEA confidence D]

Target: FBXO2
Identifier: Q9UK22
Protein name: F-box only protein 2